L-serine biosynthesis in Thalassovita litoralis

Class: Amino-acid biosynthesis. Proteins placed by automatic annotation (unreviewed entries).

Sub-pathway: L-serine from 3-phospho-D-glycerate
Step 1 of 3: phosphoglycerate dehydrogenase (EC 1.1.1.95); 2-oxoglutarate reductase (EC 1.1.1.399). Genes: SAMN06265173_101247 (A0A521ALH8)
  (2R)-3-phosphoglycerate + NAD(+) = 3-phosphooxypyruvate + NADH + H(+) [RHEA:12641]
  (R)-2-hydroxyglutarate + NAD(+) = 2-oxoglutarate + NADH + H(+) [RHEA:49612]
Step 2 of 3: phosphoserine transaminase (EC 2.6.1.52). Genes: SAMN06265173_101248 (A0A521ALK5)
  O-phospho-L-serine + 2-oxoglutarate = 3-phosphooxypyruvate + L-glutamate [RHEA:14329]
Step 3 of 3: phosphoserine phosphatase (EC 3.1.3.3). Genes: SAMN06265173_101250 (A0A521ALM7)
  O-phospho-D-serine + H2O = D-serine + phosphate [RHEA:24873]
  O-phospho-L-serine + H2O = L-serine + phosphate [RHEA:21208]
